Organism: Aspergillus tubingensis CBS 134.48. Proteins placed by automatic annotation (unreviewed entries).

Other members. Genes: ASPTUDRAFT_132618 (A0A1L9NJV4)

Pathway: pyridoxal 5'-phosphate salvage (cofactor metabolism) in Aspergillus tubingensis CBS 134.48.
